Butanoate metabolism in Corynebacterium durum F0235
Subsystem of AGORA2 Corynebacterium durum F0235, a genome-scale metabolic model of Corynebacterium durum F0235, version 2.01. It holds 3 reactions and 2 genes.

1. acyl-CoA dehydrogenase (butanoyl-CoA) (ACOAD1), EC 1.3.8.1
   crotonoyl-CoA(4-) + H+ + NADH ⇌ Butanoyl-CoA + NAD+  (cytosol)
   Genes: g.29106.CDS.1193

2. succinate-semialdehyde dehydrogenase (NAD), reversible (SSALxr), EC 1.2.1.16, 1.2.1.24
   H2O + NAD+ + Succinic semialdehyde ⇌ 2 H+ + NADH + Succinate  (cytosol)
   Genes: g.29106.CDS.597

3. succinate-semialdehyde dehydrogenase (NADP), reversible (SSALyr), EC 1.2.1.16
   H2O + NADP+ + Succinic semialdehyde ⇌ 2 H+ + NADPH + Succinate  (cytosol)
   Genes: g.29106.CDS.597